Biotin biosynthesis in Oliverpabstia intestinalis

Class: Cofactor biosynthesis. Proteins placed by automatic annotation (unreviewed entries).

Sub-pathway: biotin from 7,8-diaminononanoate
Step 2 of 2: biotin synthase (EC 2.8.1.6). Genes: bioB (FYJ57_11230, A0A7X2P4E3)
  (4R,5S)-dethiobiotin + (sulfur carrier)-SH + 2 reduced [2Fe-2S]-[ferredoxin] + 2 S-adenosyl-L-methionine = (sulfur carrier)-H + biotin + 2 5'-deoxyadenosine + 2 L-methionine + 2 oxidized [2Fe-2S]-[ferredoxin] [RHEA:22060]
